EMBL GEMs Granulicella mallensis MP5ACTX8: PHAs Metabolism
Organism: Granulicella mallensis MP5ACTX8
10 reactions and 1 gene.
The model file names no subsystems; reactions are grouped by the subsystem or pathway that their identifiers have in BiGG, VMH, KEGG or MetaCyc, so a group may be only a fragment of its pathway.

reaction | equation | compartment | EC | gene rule | PMID
3 Hydroxyacyl ACPCoA Transacylase | (R)-3-Hydroxydecanoyl-[acyl-carrier protein] + CoA <-> Acyl carrier protein + (R)-Hydroxydecanoyl-CoA | cytosol | - | - | -
3 Hydroxyacyl ACPCoA Transacylase | (R)-3-Hydroxydodecanoyl-[acyl-carrier protein] + CoA <-> Acyl carrier protein + (R)-3-Hydroxydodecanoyl-CoA | cytosol | - | - | -
3 Hydroxyacyl ACPCoA Transacylase | (R)-3-Hydroxytetradecanoyl-[acyl-carrier protein] + CoA <-> Acyl carrier protein + (R)-3-hydroxytetradecanoyl-coa | cytosol | - | - | -
3 Hydroxyacyl ACPCoA Transacylase | (R)-3-Hydroxyhexanoyl-[acyl-carrier protein] + CoA <-> Acyl carrier protein + (R)-Hydroxyhexanoyl-CoA | cytosol | - | - | -
3 Hydroxyacyl ACPCoA Transacylase | (R)-3-Hydroxyoctanoyl-[acyl-carrier protein] + CoA <-> Acyl carrier protein + (R)-Hydroxyoctanoyl-CoA | cytosol | - | - | -
3R  3 Hydroxyacyl CoANADP oxidoreductase | 3-Oxooctanoyl-CoA + H+ + NADPH <-> NADP+ + (R)-Hydroxyoctanoyl-CoA | cytosol | 1.1.1.36 | WP_014265275.1 | -
3R  3 Hydroxyacyl CoANADP oxidoreductase | 3-Oxohexanoyl-CoA + H+ + NADPH <-> NADP+ + (R)-Hydroxyhexanoyl-CoA | cytosol | 1.1.1.36 | WP_014265275.1 | -
3R  3 Hydroxyacyl CoANADP oxidoreductase | 3-Oxotetradecanoyl-CoA + H+ + NADPH <-> NADP+ + (R)-3-hydroxytetradecanoyl-coa | cytosol | 1.1.1.36 | WP_014265275.1 | -
R  Hydroxyacyl CoANADP oxidoreductase | 3-Oxododecanoyl-CoA + H+ + NADPH <-> NADP+ + (R)-3-Hydroxydodecanoyl-CoA | cytosol | - | WP_014265275.1 | -
3R  3 Hydroxyacyl CoANADP oxidoreductase | 3-Oxodecanoyl-CoA + H+ + NADPH <-> NADP+ + (R)-Hydroxydecanoyl-CoA | cytosol | 1.1.1.36 | WP_014265275.1 | -